Metabolic network bigg_iAF1260 of Escherichia coli (strain K12): one group of reactions.

- Nitrite Reductase (NADH) (NTRIR2x): nitrite + 3 NADH + 5 H(+) => 3 NAD(+) + NH4(+) + 2 H2O [cytoplasm]. Genes: nirB and nirD
- Uricase (URIC): urate + O2 + 2 H2O => CO2 + H2O2 + allantoin [cytoplasm]
- GMP reductase (GMPR): GMP + NADPH + 2 H(+) => IMP + NADP(+) + NH4(+) [cytoplasm]. Genes: guaC
- NADH:flavorubredoxin oxidoreductase (NHFRBO): 2 nitric oxide + NADH + H(+) => NAD(+) + nitrous oxide + H2O [cytoplasm]. Genes: norV and norW

Group: Oxidoreductases: acting on other nitrogenous compounds as donors (EC 1.7)
